# Amino acid metabolism > biosynthesis > glutamate family > histidine > imidazoleglycerol-phosphate synthase

Organism: Arabidopsis thaliana
Source: MapMan bin assignment (PLAZA 5.0)

Genes assigned to this bin (1):
- AT-HF (HIS HF)

Identifier: 4.1.1.2.5
Parent bin: Amino acid metabolism > biosynthesis > glutamate family > histidine
